Type II secretion/Type IV pili in Candidatus Vallotia cooleyia

Genome GCF_020541305.1 (Betaproteobacteria); 1 of 27 orthologous groups present.

- GspO, Type II secretion system/type IV prepilin peptidase GspO/PulO/PilD (COG1989): GJV44_RS02155 (WP_226806067.1, 329 aa)
Not found in this genome: EpsS (COG6003), FimT (COG4970), GspC (COG3031), GspD (COG1450), GspE (COG2804), GspF (COG1459), GspL (COG4972), GspM (COG3166), GspN (COG6001), GspO (COG2165), GspS (COG6002), ComE (COG4796), PulJ (COG4795), PilO (COG3167), FimV (COG3170), PilA (COG4969), PilE (COG4968), PilF (COG3063), PilJ (COG6004), PilT (COG2805), PilV (COG4967), PilW (COG4966), PilX (COG4726), PilY1 (COG3419), PilX2 (COG6006), PilY2 (COG6005)
